L-isoleucine biosynthesis in Luteimonas marina

Class: Amino-acid biosynthesis. Proteins placed by automatic annotation (unreviewed entries).

Sub-pathway: L-isoleucine from 2-oxobutanoate
Step 1 of 4: acetolactate synthase (EC 2.2.1.6). Genes: FQY83_15830 (A0A5C5TWR1)
  2 pyruvate + H(+) = (2S)-2-acetolactate + CO2 [RHEA:25249]
Step 2 of 4: ketol-acid reductoisomerase (NADP(+)) (EC 1.1.1.86); ketol-acid reductoisomerase [NAD(P)(+)] (EC 1.1.1.383). Genes: ilvC (FQY83_15835, A0A5C5TY50)
  (2R)-2,3-dihydroxy-3-methylbutanoate + NADP(+) = (2S)-2-acetolactate + NADPH + H(+) [RHEA:22068]
  (2R,3R)-2,3-dihydroxy-3-methylpentanoate + NADP(+) = (S)-2-ethyl-2-hydroxy-3-oxobutanoate + NADPH + H(+) [RHEA:13493]
Step 3 of 4: dihydroxy-acid dehydratase (EC 4.2.1.9). Genes: ilvD (FQY83_15840, A0A5C5TWV3)
  (2R)-2,3-dihydroxy-3-methylbutanoate = 3-methyl-2-oxobutanoate + H2O [RHEA:24809]
  (2R,3R)-2,3-dihydroxy-3-methylpentanoate = (S)-3-methyl-2-oxopentanoate + H2O [RHEA:27694]
Step 4 of 4: branched-chain-amino-acid transaminase (EC 2.6.1.42). Genes: FQY83_16090 (A0A5C5TUC8)
  L-leucine + 2-oxoglutarate = 4-methyl-2-oxopentanoate + L-glutamate [RHEA:18321]
  L-valine + 2-oxoglutarate = 3-methyl-2-oxobutanoate + L-glutamate [RHEA:24813]
  L-isoleucine + 2-oxoglutarate = (S)-3-methyl-2-oxopentanoate + L-glutamate [RHEA:24801]
